FoF1-type ATP synthase in Candidatus Babela massiliensis 673862

Genome GCF_000513475.1 (Other_Bacteria); 7 of 12 orthologous groups present.

- AtpA, FoF1-type ATP synthase, alpha subunit (COG0056; EC 7.1.2.2): BABL1_RS04180 (WP_023792807.1, 499 aa)
  ATP + H2O + 4 H(+)(in) = ADP + phosphate + 5 H(+)(out)
- AtpD, FoF1-type ATP synthase, beta subunit (COG0055; EC 7.1.2.2): BABL1_RS03395 (WP_023792424.1, 475 aa)
  ATP + H2O + 4 H(+)(in) = ADP + phosphate + 5 H(+)(out)
- AtpG, FoF1-type ATP synthase, gamma subunit (COG0224; EC 7.1.2.2): BABL1_RS02260 (WP_023791853.1, 280 aa)
  ATP + H2O + 4 H(+)(in) = ADP + phosphate + 5 H(+)(out)
- AtpH, FoF1-type ATP synthase, delta subunit (COG0712; EC 7.1.2.2): BABL1_RS04175 (WP_023792805.1, 178 aa)
  ATP + H2O + 4 H(+)(in) = ADP + phosphate + 5 H(+)(out)
- AtpC, FoF1-type ATP synthase, epsilon subunit (COG0355; EC 7.1.2.2): BABL1_RS03400 (WP_023792427.1, 80 aa)
  ATP + H2O + 4 H(+)(in) = ADP + phosphate + 5 H(+)(out)
- AtpB, FoF1-type ATP synthase, membrane subunit a (COG0356; EC 7.1.2.2): BABL1_RS01350 (WP_023791397.1, 261 aa)
  ATP + H2O + 4 H(+)(in) = ADP + phosphate + 5 H(+)(out)
- AtpE, FoF1-type ATP synthase, membrane subunit c/Archaeal/vacuolar-type H+-ATPase, subunit K (COG0636; EC 7.1.2.2): BABL1_RS01345 (WP_023791395.1, 320 aa), BABL1_RS04160 (WP_023792796.1, 85 aa)
  ATP + H2O + 4 H(+)(in) = ADP + phosphate + 5 H(+)(out)
Not found in this genome: AtpF (COG0711), AtpI (COG3312), AtpZ (COG5336), Atp1 (COG5756), AtpR (COG5757)
